Thiamine diphosphate biosynthesis in Candidatus Phycosocius bacilliformis

Class: Cofactor biosynthesis. Proteins placed by automatic annotation (unreviewed entries).

Sub-pathway: thiamine phosphate from 4-amino-2-methyl-5-diphosphomethylpyrimidine and 4-methyl-5-(2-phosphoethyl)-thiazole
Step 1 of 1: thiamine phosphate synthase (EC 2.5.1.3). Genes: thiE_1 (PbB2_00293, A0A2P2E6E4)
  2-(2-carboxy-4-methylthiazol-5-yl)ethyl phosphate + 4-amino-2-methyl-5-(diphosphooxymethyl)pyrimidine + 2 H(+) = thiamine phosphate + CO2 + diphosphate [RHEA:47848]
  2-[(2R,5Z)-2-carboxy-4-methylthiazol-5(2H)-ylidene]ethyl phosphate + 4-amino-2-methyl-5-(diphosphooxymethyl)pyrimidine + 2 H(+) = thiamine phosphate + CO2 + diphosphate [RHEA:47844]
  4-methyl-5-(2-phosphooxyethyl)-thiazole + 4-amino-2-methyl-5-(diphosphooxymethyl)pyrimidine + H(+) = thiamine phosphate + diphosphate [RHEA:22328]

Sub-pathway: thiamine diphosphate from thiamine phosphate
Step 1 of 1: thiamine-phosphate kinase (EC 2.7.4.16). Genes: thiL (PbB2_00874, A0A2P2E825)
  thiamine phosphate + ATP = thiamine diphosphate + ADP [RHEA:15913]

Not placed at a step:
Member: thiazole synthase (EC 2.8.1.10). Genes: thiG (PbB2_00969, A0A2P2E8E2)
  [ThiS sulfur-carrier protein]-C-terminal-Gly-aminoethanethioate + 2-iminoacetate + 1-deoxy-D-xylulose 5-phosphate = [ThiS sulfur-carrier protein]-C-terminal Gly-Gly + 2-[(2R,5Z)-2-carboxy-4-methylthiazol-5(2H)-ylidene]ethyl phosphate + 2 H2O + H(+) [RHEA:26297]
Member: aminopyrimidine aminohydrolase (EC 3.5.99.2). Genes: tenA (PbB2_00967, A0A2P2E8B0)
  4-amino-5-aminomethyl-2-methylpyrimidine + H2O = 4-amino-5-hydroxymethyl-2-methylpyrimidine + NH4(+) [RHEA:31799]
  thiamine + H2O = 5-(2-hydroxyethyl)-4-methylthiazole + 4-amino-5-hydroxymethyl-2-methylpyrimidine + H(+) [RHEA:17509]
Other members. Genes: thiD (PbB2_02251, A0A2P2EBW9)
